L-methionine biosynthesis via de novo pathway in Caloramator quimbayensis

Class: Amino-acid biosynthesis. Proteins placed by automatic annotation (unreviewed entries).

Sub-pathway: L-homoserine from L-aspartate
Step 1 of 3: aspartate kinase (EC 2.7.2.4). Genes: SAMN05443428_10663 (A0A1T4X537), SAMN05443428_107141 (A0A1T4XCE0), SAMN05443428_10944 (A0A1T4XIJ0)
  L-aspartate + ATP = 4-phospho-L-aspartate + ADP [RHEA:23776]
Step 2 of 3: aspartate-semialdehyde dehydrogenase (EC 1.2.1.11). Genes: asd (SAMN05443428_10987, A0A1T4XI07)
  L-aspartate 4-semialdehyde + phosphate + NADP(+) = 4-phospho-L-aspartate + NADPH + H(+) [RHEA:24284]
Step 3 of 3: homoserine dehydrogenase (EC 1.1.1.3). Genes: SAMN05443428_10943 (A0A1T4XHB9)
  L-homoserine + NADP(+) = L-aspartate 4-semialdehyde + NADPH + H(+) [RHEA:15761]
